Citric Acid Cycle in Buchnera aphidicola str Sg Schizaphis graminum
Subsystem of EMBL GEMs Buchnera aphidicola str Sg Schizaphis graminum, a genome-scale metabolic model of Buchnera aphidicola str Sg Schizaphis graminum. It holds 3 reactions and 3 genes.
The model file names no subsystems; reactions are grouped by the subsystem or pathway that their identifiers have in BiGG, VMH, KEGG or MetaCyc, so a group may be only a fragment of its pathway.

reaction | equation | compartment | EC | gene rule | PMID
ACONT: Aconitase | Citrate <-> Isocitrate | cytosol | 4.2.1.3 | - | -
AKGDH: 2-Oxogluterate dehydrogenase | 2-Oxoglutarate + CoA + NAD+ -> CO2 + NADH + Succinyl-CoA | cytosol | 2.3.1.61 | WP_011053732.1 and WP_011053814.1 and WP_011053815.1 | -
SUCOAS: Succinyl-CoA synthetase (ADP-forming) | ATP + CoA + Succinate <-> ADP + Phosphate + Succinyl-CoA | cytosol | 6.2.1.5 | - | -

Genes: WP_011053732.1, WP_011053814.1, WP_011053815.1